Base excision repair - Fusobacterium ulcerans
KEGG pathway ful03410
Organism: Fusobacterium ulcerans (Prokaryotes > Bacteria > Fusobacteriota > Fusobacterium)
Projected from a reference pathway through KEGG orthologs, so not all of it need apply to this organism.
Class: Genetic Information Processing > Replication and repair

Genes
nth (C4N20_07415): endonuclease III [K10773; EC 3.2.2.-, 4.2.99.18]
C4N20_07715: uracil-DNA glycosylase [K03648; EC 3.2.2.27]
C4N20_03900: DNA-3-methyladenine glycosylase [K03652; EC 3.2.2.21]
C4N20_05950: DNA-3-methyladenine glycosylase 2 family protein [K13529; EC 3.2.2.21]
C4N20_06380: DNA-3-methyladenine glycosylase I [K01246; EC 3.2.2.20]
C4N20_03155: uracil-DNA glycosylase [K21929; EC 3.2.2.27]
xth (C4N20_14725): exodeoxyribonuclease III [K01142; EC 3.1.11.2]
C4N20_13860: deoxyribonuclease IV [K01151; EC 3.1.21.2]
recJ (C4N20_02200): single-stranded-DNA-specific exonuclease RecJ [K07462; EC 3.1.-.-]
recJ (C4N20_01190): single-stranded-DNA-specific exonuclease RecJ [K07462; EC 3.1.-.-]
C4N20_03745: NAD-dependent DNA ligase LigA [K01972; EC 6.5.1.2]
